A KEGG organism pathway
Organism: Paenibacillus vortex (Prokaryotes > Bacteria > Bacilli > Paenibacillus)
Derived from the reference map by orthology, which does not show that the pathway is active here.

## Reactions
* Malonyl-CoA + Acyl-carrier protein => Malonyl-[acyl-carrier protein]. Malonyl-CoA + Acyl-carrier protein <=> CoA + Malonyl-[acyl-carrier protein] (R01626, EC 2.3.1.39). Catalysed by [acyl-carrier-protein] S-malonyltransferase: PVOR_17149, PVOR_23014.
* Apo-[acyl-carrier protein] => Acyl-carrier protein. CoA + Apo-[acyl-carrier protein] <=> Adenosine 3',5'-bisphosphate + Acyl-carrier protein (R01625, EC 2.7.8.7). Catalysed by holo-[acyl-carrier protein] synthase: PVOR_06530.

## Other genes on the map
* PVOR_23004: acyl carrier protein [K02078]

The pathway described above: Mycolic acid biosynthesis - Paenibacillus vortex
KEGG pathway pvo00074
Class: Metabolism > Lipid metabolism
